FAD biosynthesis in Eubacterium ramulus ATCC 29099

Class: Cofactor biosynthesis. Proteins placed by automatic annotation (unreviewed entries).

Sub-pathway: FAD from FMN
Step 1 of 1: FAD synthase (EC 2.7.7.2); riboflavin kinase (EC 2.7.1.26). Genes: HMPREF0373_00382 (U2PL15)
  FMN + ATP + H(+) = FAD + diphosphate [RHEA:17237]
  riboflavin + ATP = FMN + ADP + H(+) [RHEA:14357]
